One subsystem of Path2Models BMID000000142117, a genome-scale metabolic model of Plasmodium cynomolgi strain B: 2 reactions and 2 genes.
The model assigns no subsystems; reactions are grouped by the KEGG pathway of their KEGG reaction, so a group may be only a fragment of its pathway. Arrows are two-way because the pipeline did not curate directions.

reaction | equation | compartment | EC | gene rule | PMID
S-adenosylmethioninamine:spermidine 3-aminopropyltransferase | H(+) + 5'-S-methyl-5'-thioadenosine + spermine(4+) <=> spermidine(3+) + S-adenosylmethioninaminium | intracellular | 2.5.1.16, 2.5.1.22 | PCYB_093520 | -
R03158 | H(+) + CoA + 3-hydroxypropanoate <=> 3-hydroxypropanoyl-CoA(4-) + H2O | intracellular | 3.1.2.4 | PCYB_146570 | -

Subsystem: beta-Alanine metabolism